Organism: Vreelandella nanhaiensis. Proteins placed by automatic annotation (unreviewed entries).

Member: dTDP-4-dehydrorhamnose 3,5-epimerase (EC 5.1.3.13). Genes: rfbC (ELY38_07860, A0A433KRI9)
  dTDP-4-dehydro-6-deoxy-alpha-D-glucose = dTDP-4-dehydro-beta-L-rhamnose [RHEA:16969]
Member: dTDP-4-dehydrorhamnose reductase (EC 1.1.1.133). Genes: rfbD (ELY38_07870, A0A3S0W5G0)
  dTDP-beta-L-rhamnose + NADP(+) = dTDP-4-dehydro-beta-L-rhamnose + NADPH + H(+) [RHEA:21796]

Pathway: dTDP-L-rhamnose biosynthesis (carbohydrate biosynthesis) in Vreelandella nanhaiensis.
